Energy Metabolism in Longilinea arvoryzae KOME 1
Subsystem of EMBL GEMs Longilinea arvoryzae KOME 1, a genome-scale metabolic model of Longilinea arvoryzae KOME 1. It holds 7 reactions and 14 genes.
The model file names no subsystems; reactions are grouped by the subsystem or pathway that their identifiers have in BiGG, VMH, KEGG or MetaCyc, so a group may be only a fragment of its pathway.

1. Menaquinone cytochrome oxidoreductase (periplasmic) 3 proton translocated / 2e-
   H+ [cytosol] + Menaquinol 8 [cytosol] + 2 Ferricytochrome c [cytosol] → Menaquinone 8 [cytosol] + 3 H+ [periplasm] + 2 Ferrocytochrome C [cytosol]
   Genes: WP_075073343.1 and WP_075073344.1 and WP_075073345.1

2. Quinon:iron(III) oxidoreductase
   2 Fe3+ [extracellular space] + Ubiquinol [cytosol] → 2 Fe2+ [extracellular space] + 2 H+ [extracellular space] + Ubiquinone [cytosol]

3. Flavodoxin : nadp reductase
   2 Flavodoxin reduced + H+ + NADH + 2 NADP+ ⇌ 2 Flavodoxin semi oxidized + NAD+ + 2 NADPH  (cytosol)
   Genes: WP_075072968.1 and WP_075075042.1

4. NADH dehydrogenase
   3 H+ [cytosol] + NADH [cytosol] + Ubiquinone [cytosol] → NAD+ [cytosol] + 2 H+ [extracellular space] + Ubiquinol [cytosol]
   Genes: WP_075073567.1 or WP_075074142.1 or WP_075074143.1 or WP_075074144.1 or WP_083522636.1

5. Ferredoxin : nadp reductase
   H+ + NADH + 2 NADP+ + Ferredoxin (reduced form 4:2) → NAD+ + 2 NADPH + Ferredoxin (oxidized form 4:2)  (cytosol)
   Genes: WP_075072968.1 and WP_075075042.1

6. Ferredoxin NADPH linked hydrogenase
   2 H2 + NADP+ + Ferredoxin (oxidized form 4:2) ⇌ 3 H+ + NADPH + Ferredoxin (reduced form 4:2)  (cytosol)
   Genes: WP_075073567.1 and WP_083522400.1 and WP_083522567.1

7. Ferredoxin NADH linked hydrogenase
   3 H+ + NADH + Ferredoxin (reduced form 4:2) → 2 H2 + NAD+ + Ferredoxin (oxidized form 4:2)  (cytosol)
   Genes: (WP_075073022.1 and WP_075073567.1 and WP_075073568.1) or (WP_075073567.1 and WP_083522400.1 and WP_083522567.1)

Genes: WP_075073343.1, WP_075073344.1, WP_075073345.1, WP_075072968.1, WP_075075042.1, WP_075073022.1, WP_075073567.1, WP_075073568.1, WP_083522400.1, WP_083522567.1, WP_075074142.1, WP_075074143.1, WP_075074144.1, WP_083522636.1